Bacterial chemotaxis - Liberibacter crescens
KEGG pathway lcc02030
Organism: Liberibacter crescens (Prokaryotes > Bacteria > Alphaproteobacteria > Liberibacter)
Derived from the reference map by orthology, which does not show that the pathway is active here.
Class: Cellular Processes > Cell motility

Chemotaxis is the process by which cells sense chemical gradients in their environment and then move towards more favorable conditions. In chemotaxis, events at the receptors control autophosphorylation of the CheA histidine kinase, and the phosphohistidine is the substrate for the response regulator CheY, which catalyzes the transfer of the phosphoryl group to a conserved aspartate. The resulting CheY-P can interact with the switch mechanism in the motor. This interaction causes a change in behavior, such as in direction or speed of rotation of flagella.

Interactions and regulation (reference wiring, genes placed by orthology):
* B488_01830 [fliN] inhibits B488_10330 [cheY] by dephosphorylation.
* B488_10330 [cheY] acts indirectly on the complex of B488_01830 [fliN] + B488_01840 [fliM] + B488_01820 [fliG].
* The complex of B488_01830 [fliN] + B488_01840 [fliM] + B488_01820 [fliG] acts indirectly on the complex of B488_01850 [motA] + B488_09510 [motB].

Genes:
* B488_10330: putative two-component response regulator transcriptional regulatory protein [K03413]
* B488_01820: Flagellar motor switch protein FliG [K02410]
* B488_01840: Flagellar motor switch protein FliM [K02416]
* B488_01830: Flagellar motor switch protein FliN [K02417]
* B488_01850: Flagellar motor rotation protein MotA [K02556]
* B488_09510: Flagellar motor rotation protein MotB [K02557]
